Hydrogen sulfide biosynthesis in Halobacillus mangrovi

Class: Sulfur metabolism. Proteins placed by automatic annotation (unreviewed entries).

Sub-pathway: sulfite from sulfate
Step 1 of 3: sulfate adenylyltransferase (EC 2.7.7.4). Genes: sat (HM131_11330, A0A1W5ZVP7)
  sulfate + ATP + H(+) = adenosine 5'-phosphosulfate + diphosphate [RHEA:18133]
Step 2 of 3: adenylyl-sulfate kinase (EC 2.7.1.25). Genes: cysC (HM131_11325, A0A1W5ZVS5)
  adenosine 5'-phosphosulfate + ATP = 3'-phosphoadenylyl sulfate + ADP + H(+) [RHEA:24152]

Sub-pathway: hydrogen sulfide from sulfite (NADPH route)
Step 1 of 1: assimilatory sulfite reductase (NADPH) (EC 1.8.1.2). Genes: cysI (HM131_11295, A0A1W5ZVV0)
  hydrogen sulfide + 3 NADP(+) + 3 H2O = sulfite + 3 NADPH + 4 H(+) [RHEA:13801]
